L-threonine biosynthesis in Xanthomonas campestris pv. campestris str. B100

Class: Amino-acid biosynthesis. Proteins placed by automatic annotation (unreviewed entries).

Sub-pathway: L-threonine from L-aspartate
Step 1 of 5: aspartate kinase (EC 2.7.2.4); homoserine dehydrogenase (EC 1.1.1.3). Genes: thrA (XCCB100_2087, B0RSK5)
  L-aspartate + ATP = 4-phospho-L-aspartate + ADP [RHEA:23776]
  L-homoserine + NAD(+) = L-aspartate 4-semialdehyde + NADH + H(+) [RHEA:15757]
  L-homoserine + NADP(+) = L-aspartate 4-semialdehyde + NADPH + H(+) [RHEA:15761]
Step 2 of 5: aspartate-semialdehyde dehydrogenase (EC 1.2.1.11). Genes: asd (XCCB100_1613, B0RR78)
  L-aspartate 4-semialdehyde + phosphate + NADP(+) = 4-phospho-L-aspartate + NADPH + H(+) [RHEA:24284]
Step 3 of 5: homoserine dehydrogenase (EC 1.1.1.3). Genes: hom (XCCB100_1299, B0RQB4)
  L-homoserine + NAD(+) = L-aspartate 4-semialdehyde + NADH + H(+) [RHEA:15757]
  L-homoserine + NADP(+) = L-aspartate 4-semialdehyde + NADPH + H(+) [RHEA:15761]
Step 5 of 5: threonine synthase (EC 4.2.3.1). Genes: thrC (XCCB100_2090, B0RSK8)
  O-phospho-L-homoserine + H2O = L-threonine + phosphate [RHEA:10840]

Not placed at a step:
Other members. Genes: lysC (XCCB100_1420, B0RQN5)
